MapMan bin: Protein biosynthesis > ribosome biogenesis > large ribosomal subunit (LSU) > LSU proteome > component uL24
Species: Lotus japonicus
Database: MapMan bin assignment (MapMan store resource 543)
Identifier: 17.1.2.1.27
Parent bin: Protein biosynthesis > ribosome biogenesis > large ribosomal subunit (LSU) > LSU proteome

Genes assigned to this bin (3):
- lotjagi2g1v0246000_lc
- lotjagi2g1v0409300
- lotjagi6g1v0337500
